Carbon fixation pathways in prokaryotes - Martelella endophytica
KEGG pathway mey00720
Organism: Martelella endophytica (Prokaryotes > Bacteria > Alphaproteobacteria > Martelella)
Projected from a reference pathway through KEGG orthologs, so not all of it need apply to this organism.
Class: Metabolism > Energy metabolism

## Phosphate acetyltransferase-acetate kinase pathway, acetyl-CoA => acetate (module M00579, complete in this genome)
1) Acetyl-CoA <=> Acetyl phosphate. Acetyl-CoA + Orthophosphate <=> CoA + Acetyl phosphate (R00230, EC 2.3.1.8). Catalysed by phosphate acetyltransferase: TM49_05730.
2) Acetyl phosphate <=> Acetate. ATP + Acetate <=> ADP + Acetyl phosphate (R00315, EC 2.7.2.1). Catalysed by acetate kinase: TM49_18005.

## Reductive citrate cycle (Arnon-Buchanan cycle) (module M00173, partly present)
1) Acetyl-CoA => Pyruvate. Reaction R01196 or R10866. No gene is listed for this step.
2) Pyruvate => Phosphoenolpyruvate. ATP + Pyruvate + Orthophosphate <=> AMP + Phosphoenolpyruvate + Diphosphate (R00206, EC 2.7.9.1). Catalysed by pyruvate, orthophosphate dikinase: TM49_11660.
3) Phosphoenolpyruvate => Oxaloacetate. Reaction R00345. No gene is listed for this step.
* Alternative to steps 2-3: Pyruvate => Oxaloacetate. ATP + Pyruvate + HCO3- <=> ADP + Orthophosphate + Oxaloacetate (R00344, EC 6.4.1.1). Catalysed by pyruvate carboxylase: TM49_04800.
4) Oxaloacetate => (S)-Malate. (S)-Malate + NAD+ <=> Oxaloacetate + NADH + H+ (R00342, EC 1.1.1.37). Catalysed by malate dehydrogenase: TM49_11030.
5) (S)-Malate <=> Fumarate. (S)-Malate <=> Fumarate + H2O (R01082, EC 4.2.1.2). Catalysed by fumarate hydratase, class II: fumC (TM49_17760).
6) Fumarate <=> Succinate. Quinone + Succinate <=> Hydroquinone + Fumarate (R02164, EC 1.3.5.1). Catalysed by succinate dehydrogenase flavoprotein subunit: TM49_11010; succinate dehydrogenase iron-sulfur subunit: TM49_11015; succinate dehydrogenase cytochrome b subunit: TM49_11000; succinate dehydrogenase membrane anchor subunit: TM49_11005.
7) Succinate => Succinyl-CoA. ATP + Succinate + CoA <=> ADP + Orthophosphate + Succinyl-CoA (R00405, EC 6.2.1.5). Catalysed by succinyl-CoA synthetase alpha subunit: TM49_11040; succinyl-CoA synthetase beta subunit: sucC (TM49_11035).
8) Succinyl-CoA => 2-Oxoglutarate. Reaction R01197. No gene is listed for this step.
9) 2-Oxoglutarate => Isocitrate. Isocitrate + NADP+ <=> 2-Oxoglutarate + CO2 + NADPH + H+ (R00267, EC 1.1.1.42). Catalysed by isocitrate dehydrogenase: TM49_14770.
10) Isocitrate => cis-Aconitate. Isocitrate <=> cis-Aconitate + H2O (R01900, EC 4.2.1.3). Catalysed by aconitate hydratase A / 2-methylisocitrate dehydratase: TM49_00575.
11) cis-Aconitate => Citrate. Citrate <=> cis-Aconitate + H2O (R01325, EC 4.2.1.3). Catalysed by aconitate hydratase A / 2-methylisocitrate dehydratase: TM49_00575.
12) Citrate => (3S)-Citryl-CoA. Reaction R01322. No gene is listed for this step.
13) (3S)-Citryl-CoA => Oxaloacetate + Acetyl-CoA. Reaction R00354. No gene is listed for this step.

## Further reactions
* Acetyl-CoA => Malonyl-CoA. ATP + Acetyl-CoA + HCO3- <=> ADP + Orthophosphate + Malonyl-CoA (R00742, EC 6.4.1.2). Catalysed by acetyl-CoA carboxylase, biotin carboxylase subunit: TM49_02780, TM49_12985; acetyl-CoA carboxylase carboxyl transferase subunit alpha: TM49_11905; acetyl-CoA carboxylase biotin carboxyl carrier protein: TM49_02785, TM49_12990.
* Acetoacetyl-CoA => Acetyl-CoA. 2 Acetyl-CoA <=> CoA + Acetoacetyl-CoA (R00238, EC 2.3.1.9). Catalysed by acetyl-CoA C-acetyltransferase: TM49_02000.
* 10-Formyltetrahydrofolate => 5,10-Methenyltetrahydrofolate. 5,10-Methenyltetrahydrofolate + H2O <=> 10-Formyltetrahydrofolate + H+ (R01655, EC 3.5.4.9). Catalysed by methylenetetrahydrofolate dehydrogenase (NADP+) / methenyltetrahydrofolate cyclohydrolase: TM49_07975.
* 5,10-Methenyltetrahydrofolate => 5,10-Methylenetetrahydrofolate. 5,10-Methylenetetrahydrofolate + NADP+ <=> 5,10-Methenyltetrahydrofolate + NADPH (R01220, EC 1.5.1.5). Catalysed by methylenetetrahydrofolate dehydrogenase (NADP+) / methenyltetrahydrofolate cyclohydrolase: TM49_07975.
* 5,10-Methylenetetrahydrofolate => 5-Methyltetrahydrofolate. 5-Methyltetrahydrofolate + NAD+ <=> 5,10-Methylenetetrahydrofolate + NADH + H+ (R07168, EC 1.5.1.54). Catalysed by methylenetetrahydrofolate reductase (NADH): TM49_15295.
* Acetate => Acetyl-CoA. ATP + Acetate + CoA <=> AMP + Diphosphate + Acetyl-CoA (R00235, EC 6.2.1.1). Catalysed by acetyl-CoA synthetase: TM49_04855.

## Modules complete in this genome
* Phosphate acetyltransferase-acetate kinase pathway, acetyl-CoA => acetate (M00579)
